A KEGG organism pathway
Organism: Sciurus carolinensis (gray squirrel) (Eukaryotes > Animals > Mammals > Rodents)
Derived from the reference map by orthology, which does not show that the pathway is active here.

## Genes
* Ngfr (124980147): tumor necrosis factor receptor superfamily member 16 [K02583]
* Cd46 (124961796): membrane cofactor protein-like isoform X1 [K04007]
* 124989202: membrane cofactor protein-like [K04007]
* Chrna1 (124980116): nicotinic acetylcholine receptor alpha-1 [K04803]
* Ncam1 (124958204): neural cell adhesion molecule 1 isoform X1 [K06491]
* Ncam2 (124993494): neural cell adhesion molecule 2 isoform X1 [K06491]
* Slamf1 (124993536): signaling lymphocytic activation molecule family member 1 [K06536]
* Cd209 (124968600): CD209 antigen-like protein E isoform X1 [K06563]
* 124969107: CD209 antigen-like protein E isoform X1 [K06563]
* 124969108: CD209 antigen-like protein C [K06563]
* 124969110: CD209 antigen-like protein E [K06563]
* Nectin4 (124966360): poliovirus receptor-related 4 [K06593]
* 124981074: asialoglycoprotein receptor 1 isoform X1 [K10063]
* Npc1 (124965260): NPC intracellular cholesterol transporter 1 [K12385]
* 124993135: low affinity immunoglobulin gamma Fc region receptor II-b-like isoform X1 [K12560]
* 124993151: low affinity immunoglobulin gamma Fc region receptor II-like isoform X1 [K12560]

This pathway is Virion - Ebolavirus, Lyssavirus and Morbillivirus - Sciurus carolinensis (gray squirrel).
KEGG pathway ncar03265
Class: Genetic Information Processing > Information processing in viruses
